Organism: Pan troglodytes

Ligands in cell-cell communication lists:
- A2M: listed by ConnectomeDB2025; inferred from the human pair; PMID 10652313, 12194978, 1702392
- ADAMTS1: listed by ConnectomeDB2025; inferred from the human pair; PMID 36028175
- APOC3: listed by ConnectomeDB2025; inferred from the human pair; PMID 27400128
- APOE (Apolipoprotein E): listed by ConnectomeDB2025; inferred from the human pair; PMID 22622580, 2779654, 31677479
- APP (Amyloid-beta precursor protein): listed by ConnectomeDB2025; inferred from the human pair; PMID 12212791, 7543026
- C1QA: listed by ConnectomeDB2025; inferred from the human pair; PMID 11560994
- C1QB: listed by ConnectomeDB2025; inferred from the human pair; PMID 11560994
- C3: listed by ConnectomeDB2025; inferred from the human pair; PMID 10608878
- C4BPA: listed by ConnectomeDB2025; inferred from the human pair; PMID 11705989
- CALR: listed by ConnectomeDB2025; inferred from the human pair; PMID 16239148, 22045000, 22234309
- CCN1 (CCN family member 1): listed by ConnectomeDB2025; inferred from the human pair; PMID 22363611
- CCN2: listed by ConnectomeDB2025; inferred from the human pair; PMID 14585398
- CEMIP: listed by ConnectomeDB2025; inferred from the human pair; PMID 36028175
- F8: listed by ConnectomeDB2025; inferred from the human pair; PMID 12522143
- F9 (Coagulation factor IX): listed by ConnectomeDB2025; inferred from the human pair; PMID 12522212
- FCN2: listed by ConnectomeDB2025; inferred from the human pair; PMID 21054788
- HGFAC: listed by ConnectomeDB2025; inferred from the human pair; PMID 36028175
- HMGB1: listed by ConnectomeDB2025; inferred from the human pair; PMID 36028175
- HMGB2: listed by ConnectomeDB2025; inferred from the human pair; PMID 36028175
- HPX: listed by ConnectomeDB2025; inferred from the human pair; PMID 15947085
- HSP90AA1 (Heat shock protein HSP 90-alpha): listed by ConnectomeDB2025; inferred from the human pair; PMID 11290339, 31273033
- HSP90B1: listed by ConnectomeDB2025; inferred from the human pair; PMID 11248808, 11290339
- HSPA1B: listed by ConnectomeDB2025; inferred from the human pair; PMID 11290339
- HSPA4: listed by ConnectomeDB2025; inferred from the human pair; PMID 27925208
- IGFBP7: listed by ConnectomeDB2025; inferred from the human pair; PMID 36028175
- LIF: listed by ConnectomeDB2025; inferred from the human pair; PMID 36028175
- LIPC: listed by ConnectomeDB2025; inferred from the human pair; PMID 7721852
- LPL: listed by ConnectomeDB2025; inferred from the human pair; PMID 1281473, 7510694, 7989348
- LRPAP1: listed by ConnectomeDB2025; inferred from the human pair; PMID 1374383, 1718973
- LTF: listed by ConnectomeDB2025; inferred from the human pair; PMID 1464627, 15178744
- MBL2 (Mannose-binding protein C): listed by ConnectomeDB2025; inferred from the human pair; PMID 11560994, 21054788
- MDK: listed by ConnectomeDB2025; inferred from the human pair; PMID 10772929
- MMP1: listed by ConnectomeDB2025; inferred from the human pair; PMID 32694578, 32702237
- MMP13: listed by ConnectomeDB2025; inferred from the human pair; PMID 10514495, 32694578
- MMP9: listed by ConnectomeDB2025; inferred from the human pair; PMID 11279011
- PDGFB: listed by ConnectomeDB2025; inferred from the human pair; PMID 11854294
- PF4: listed by ConnectomeDB2025; inferred from the human pair; PMID 19605848
- PLAT: listed by ConnectomeDB2025; inferred from the human pair; PMID 1502153
- PLAU: listed by ConnectomeDB2025; inferred from the human pair; PMID 10896774, 8490961
- PLAUR (Urokinase plasminogen activator surface receptor): listed by ConnectomeDB2025; inferred from the human pair; PMID 10896774
- PSAP: listed by ConnectomeDB2025; inferred from the human pair; PMID 9707421
- SERPINA1: listed by ConnectomeDB2025; inferred from the human pair; PMID 8626456
- SERPINC1: listed by ConnectomeDB2025; inferred from the human pair; PMID 8626456
- SERPIND1: listed by ConnectomeDB2025; inferred from the human pair; PMID 8626456
- SERPINE1: listed by ConnectomeDB2025; inferred from the human pair; PMID 10896774, 15001579, 31792055, 8626514
- SERPINE2: listed by ConnectomeDB2025; inferred from the human pair; PMID 14596620
- SERPING1: listed by ConnectomeDB2025; inferred from the human pair; PMID 9388254
- SFTPA1: listed by ConnectomeDB2025; inferred from the human pair; PMID 14531999
- SFTPD: listed by ConnectomeDB2025; inferred from the human pair; PMID 14531999
- SLIT2: listed by ConnectomeDB2025; inferred from the human pair; PMID 36028175
- SPARC: listed by ConnectomeDB2025; inferred from the human pair; PMID 36028175
- TFPI: listed by ConnectomeDB2025; inferred from the human pair; PMID 8824219
- THBS1: listed by ConnectomeDB2025; inferred from the human pair; PMID 14991768, 7775583, 9045712
- TIMP1: listed by ConnectomeDB2025; inferred from the human pair; PMID 11279011, 32702237
- TIMP3: listed by ConnectomeDB2025; inferred from the human pair; PMID 32694578
- TNFAIP6: listed by ConnectomeDB2025; inferred from the human pair; PMID 36028175
- VWF: listed by ConnectomeDB2025; inferred from the human pair; PMID 22234691

Receptor: LRP1